# Quorum sensing - Kribbella qitaiheensis
KEGG pathway kqi02024
Organism: Kribbella qitaiheensis (Prokaryotes > Bacteria > Actinomycetota > Kribbella)
Derived from the reference map by orthology, which does not show that the pathway is active here.
Class: Cellular Processes > Cellular community - prokaryotes

## Genes
* F1D05_35750: anthranilate synthase component I [K01657; EC 4.1.3.27]
* F1D05_34620: 3-deoxy-7-phosphoheptulonate synthase class II [K01626; EC 2.5.1.54]
* F1D05_18785: response regulator [K07667]
* F1D05_10495: ABC transporter substrate-binding protein [K02055]
* F1D05_28950: ABC transporter substrate-binding protein [K02055]
* F1D05_34140: extracellular solute-binding protein [K02055]
* F1D05_10505: ABC transporter permease subunit [K02053]
* F1D05_28960: ABC transporter permease [K02053]
* F1D05_34155: ABC transporter permease subunit [K02053]
* F1D05_10500: ABC transporter permease subunit [K02054]
* F1D05_28955: ABC transporter permease [K02054]
* F1D05_34150: sugar ABC transporter permease [K02054]
* F1D05_10510: ABC transporter ATP-binding protein [K02052]
* F1D05_28945: ABC transporter ATP-binding protein [K02052]
* F1D05_34145: ABC transporter ATP-binding protein [K02052]
* F1D05_35880: branched-chain amino acid ABC transporter substrate-binding protein [K01999]
* F1D05_35885: hypothetical protein [K01997]
* F1D05_35890: branched-chain amino acid ABC transporter permease [K01998]
* F1D05_35895: ABC transporter ATP-binding protein [K01995]
* F1D05_35900: ABC transporter ATP-binding protein [K01996]
* F1D05_37020: M4 family metallopeptidase [K20273]
* F1D05_16615: long-chain fatty acid--CoA ligase [K01897; EC 6.2.1.3]
* F1D05_31945: long-chain fatty acid--CoA ligase [K01897; EC 6.2.1.3]
* F1D05_34550: long-chain fatty acid--CoA ligase [K01897; EC 6.2.1.3]
* F1D05_02665: Crp/Fnr family transcriptional regulator [K10914]
* F1D05_10695: Crp/Fnr family transcriptional regulator [K10914]
* F1D05_22940: Crp/Fnr family transcriptional regulator [K10914]
* ribD (F1D05_08530): bifunctional diaminohydroxyphosphoribosylaminopyrimidine deaminase/5-amino-6-(5-phosphoribosylamino)uracil reductase RibD [K11752; EC 3.5.4.26, 1.1.1.193]
* F1D05_00820: DMT family transporter [K09936]
* F1D05_07085: DMT family transporter [K09936]
* F1D05_35205: ABC transporter substrate-binding protein [K15580]
* F1D05_35210: ABC transporter permease [K15581]
* F1D05_35215: ABC transporter permease [K15582]
* F1D05_35220: ABC transporter ATP-binding protein [K15583]
* F1D05_35225: dipeptide ABC transporter ATP-binding protein [K10823]
* F1D05_01155: ABC transporter substrate-binding protein [K02035]
* F1D05_01530: ABC transporter substrate-binding protein [K02035]
* F1D05_02945: ABC transporter substrate-binding protein [K02035]
* F1D05_02955: ABC transporter substrate-binding protein [K02035]
* F1D05_03890: ABC transporter substrate-binding protein [K02035]
* F1D05_06935: ABC transporter substrate-binding protein [K02035]
* F1D05_09280: ABC transporter substrate-binding protein [K02035]
* F1D05_13025: ABC transporter substrate-binding protein [K02035]
* F1D05_29215: ABC transporter substrate-binding protein [K02035]
* F1D05_33890: ABC transporter substrate-binding protein [K02035]
* F1D05_36610: ABC transporter substrate-binding protein [K02035]
* F1D05_37440: ABC transporter substrate-binding protein [K02035]
* F1D05_01160: ABC transporter permease [K02033]
* F1D05_02960: ABC transporter permease [K02033]
* F1D05_03885: ABC transporter permease [K02033]
* F1D05_06940: ABC transporter permease [K02033]
* F1D05_09290: ABC transporter permease [K02033]
* F1D05_13020: ABC transporter permease [K02033]
* F1D05_27570: ABC transporter permease [K02033]
* F1D05_29195: ABC transporter permease [K02033]
* F1D05_33895: ABC transporter permease [K02033]
* F1D05_36595: ABC transporter permease [K02033]
* F1D05_37445: ABC transporter permease [K02033]
* F1D05_01165: ABC transporter permease [K02034]
* F1D05_01520: ABC transporter permease [K02034]
* F1D05_02950: ABC transporter permease [K02034]
* F1D05_03880: ABC transporter permease [K02034]
* F1D05_06945: dipeptide/oligopeptide/nickel ABC transporter permease/ATP-binding protein [K02031]
* F1D05_09295: ABC transporter permease [K02034]
* F1D05_13015: ABC transporter permease [K02034]
* F1D05_27575: ABC transporter permease [K02034]
* F1D05_29200: ABC transporter permease [K02034]
* F1D05_33885: ABC transporter permease [K02034]
* F1D05_36590: ABC transporter permease [K02034]
* F1D05_37450: ABC transporter permease [K02034]
* F1D05_01170: ABC transporter ATP-binding protein [K02031]
* F1D05_01515: ABC transporter ATP-binding protein [K02031]
* F1D05_02965: ABC transporter ATP-binding protein [K02031]
* F1D05_03875: ABC transporter ATP-binding protein [K02031]
* F1D05_09300: ABC transporter ATP-binding protein [K02031]
* F1D05_27580: ABC transporter ATP-binding protein [K02031]
* F1D05_29210: ABC transporter ATP-binding protein [K02031]
* F1D05_33900: ABC transporter ATP-binding protein [K02031]
* F1D05_36600: ABC transporter ATP-binding protein [K02031]
* F1D05_01175: ABC transporter ATP-binding protein [K02032]
* F1D05_02970: dipeptide ABC transporter ATP-binding protein [K02032]
* F1D05_06950: ABC transporter ATP-binding protein [K02032]
* F1D05_09285: ABC transporter ATP-binding protein [K02032]
* F1D05_29205: ATP-binding cassette domain-containing protein [K02032]
* F1D05_33905: dipeptide ABC transporter ATP-binding protein [K02032]
* F1D05_36605: ATP-binding cassette domain-containing protein [K02032]
* F1D05_04820: YidC/Oxa1 family membrane protein insertase [K03217]
* yidC (F1D05_20585): membrane protein insertase YidC [K03217]
* secE (F1D05_15530): preprotein translocase subunit SecE [K03073]
* secG (F1D05_03325): preprotein translocase subunit SecG [K03075]
* secY (F1D05_15205): preprotein translocase subunit SecY [K03076]
* yajC (F1D05_00390): preprotein translocase subunit YajC [K03210]
* secA (F1D05_27660): preprotein translocase subunit SecA [K03070; EC 7.4.2.8]
* ftsY (F1D05_06300): signal recognition particle-docking protein FtsY [K03110]
* F1D05_01235: phospholipase C, phosphocholine-specific [K01114; EC 3.1.4.3]
